Naphthalene degradation - Teichococcus cervicalis
KEGG pathway rcv00626
Organism: Teichococcus cervicalis (Prokaryotes > Bacteria > Alphaproteobacteria > Roseomonas)
Derived from the reference map by orthology, which does not show that the pathway is active here.
Class: Metabolism > Xenobiotics biodegradation and metabolism

## Reactions
  1-Hydroxymethylnaphthalene => 1-Naphthaldehyde. 1-Hydroxymethylnaphthalene + NAD+ <=> 1-Naphthaldehyde + NADH + H+ (R06917, EC 1.1.1.1). Catalysed by alcohol dehydrogenase: PFY06_08915; S-(hydroxymethyl)glutathione dehydrogenase / alcohol dehydrogenase: PFY06_03555.
  (2-Naphthyl)methanol => 2-Naphthaldehyde. (2-Naphthyl)methanol + NAD+ <=> 2-Naphthaldehyde + NADH + H+ (R06927, EC 1.1.1.1). Catalysed by alcohol dehydrogenase: PFY06_08915; S-(hydroxymethyl)glutathione dehydrogenase / alcohol dehydrogenase: PFY06_03555.
